# Oxidative phosphorylation - Helicobacter bilis
KEGG pathway hbl00190
Organism: Helicobacter bilis (Prokaryotes > Bacteria > Campylobacterota > Helicobacter)
The steps and any description are KEGG's general ones. This genome's genes are matched to them by orthology.
Class: Metabolism > Energy metabolism

Reactions:
Succinate + Quinone => Fumarate + Hydroquinone. Quinone + Succinate <=> Hydroquinone + Fumarate (R02164, EC 1.3.5.1). Catalysed by succinate dehydrogenase flavoprotein subunit: XJ32_00495; succinate dehydrogenase iron-sulfur subunit: frdB (XJ32_00490); succinate dehydrogenase subunit C: XJ32_00500.
Ubiquinone + NADH + H+ => Ubiquinol + NAD+. Ubiquinone + NADH + H+ + 4 H+ <=> Ubiquinol + NAD+ + 4 H+ (R11945, EC 7.1.1.2). Catalysed by NADH-quinone oxidoreductase subunit A: XJ32_06645; NADH-quinone oxidoreductase subunit B: XJ32_06650; NADH-quinone oxidoreductase subunit C: XJ32_06660; NADH-quinone oxidoreductase subunit D: XJ32_06665; NADH-quinone oxidoreductase subunit E: XJ32_06670; NADH-quinone oxidoreductase subunit G: XJ32_06680, XJ32_06685; NADH-quinone oxidoreductase subunit H: XJ32_06690; NADH-quinone oxidoreductase subunit I: XJ32_06695; NADH-quinone oxidoreductase subunit J: XJ32_06700; NADH-quinone oxidoreductase subunit K: XJ32_06705; NADH-quinone oxidoreductase subunit L: XJ32_06710; NADH-quinone oxidoreductase subunit M: XJ32_06715; NADH-quinone oxidoreductase subunit N: XJ32_06720.

Other genes on the map:
XJ32_00175: NADH dehydrogenase [K03885; EC 1.6.5.9]
XJ32_08840: ubiquinol cytochrome C oxidoreductase [K00411; EC 7.1.1.8]
XJ32_08845: ubiquinol cytochrome C oxidoreductase [K00412]
XJ32_08850: ubiquinol cytochrome c oxidoreductase [K00413]
XJ32_02170: cbb3-type cytochrome c oxidase subunit I [K00404; EC 7.1.1.9]
XJ32_02175: peptidase S13 [K00405]
XJ32_02180: cytochrome C oxidase subunit III [K00407]
XJ32_02185: cb-type cytochrome C oxidase subunit III [K00406]
XJ32_04500: hypothetical protein [K08738]
XJ32_05180: ATP F0F1 synthase subunit alpha [K02111; EC 7.1.2.2, 7.2.2.1]
XJ32_05170: ATP F0F1 synthase subunit beta [K02112; EC 7.1.2.2, 7.2.2.1]
XJ32_05175: ATP synthase F0F1 subunit gamma [K02115]
XJ32_05185: ATP synthase F0F1 [K02113]
XJ32_05165: ATP synthase F0F1 subunit epsilon [K02114]
XJ32_06200: ATP synthase F0F1 subunit A [K02108]
XJ32_05190: ATP synthase subunit B [K02109]
XJ32_05195: hypothetical protein [K02109]
XJ32_03530: ATP synthase F0F1 subunit C [K02110]
XJ32_01525: inorganic pyrophosphatase [K01507; EC 3.6.1.1]
XJ32_06275: polyphosphate kinase [K00937; EC 2.7.4.1]
XJ32_03520: polyphosphate kinase [K22468; EC 2.7.4.34]

Modules complete in this genome:
Cytochrome c oxidase, cbb3-type (M00156)
Cytochrome bc1 complex respiratory unit (M00151)
F-type ATPase, prokaryotes and chloroplasts (M00157)
